Fatty acid degradation - Thermochromatium tepidum
KEGG pathway ttp00071
Organism: Thermochromatium tepidum (Prokaryotes > Bacteria > other Gammaproteobacteria > Thermochromatium)
Projected from a reference pathway through KEGG orthologs, so not all of it need apply to this organism.
Class: Metabolism > Lipid metabolism

Reactions
  3-Oxohexanoyl-CoA <=> Butanoyl-CoA + Acetyl-CoA. Acetyl-CoA + Butanoyl-CoA <=> CoA + 3-Oxohexanoyl-CoA (R01177, EC 2.3.1.9). Catalysed by acetyl-CoA C-acetyltransferase: E6P07_09800.
  Acetoacetyl-CoA <=> Acetyl-CoA. 2 Acetyl-CoA <=> CoA + Acetoacetyl-CoA (R00238, EC 2.3.1.9). Catalysed by acetyl-CoA C-acetyltransferase: E6P07_09800.
  Hexadecanoic acid <=> Palmitoyl-CoA. ATP + Hexadecanoic acid + CoA <=> AMP + Palmitoyl-CoA + Diphosphate (R01280, EC 6.2.1.3). Catalysed by long-chain-fatty-acid---CoA ligase: E6P07_05985.

Modules complete in this genome
  beta-Oxidation, acyl-CoA synthesis (M00086)
